CDP-diacylglycerol biosynthesis in Corynebacterium occultum

Class: Phospholipid metabolism. Proteins placed by automatic annotation (unreviewed entries).

Sub-pathway: CDP-diacylglycerol from sn-glycerol 3-phosphate
Step 3 of 3: phosphatidate cytidylyltransferase (EC 2.7.7.41). Genes: cdsA (COCCU_08860, A0A6B8WA24)
  a 1,2-diacyl-sn-glycero-3-phosphate + CTP + H(+) = a CDP-1,2-diacyl-sn-glycerol + diphosphate [RHEA:16229]
